Sulfur relay system - Kineothrix sp. MB12-C1
KEGG pathway kib04122
Organism: Kineothrix sp. MB12-C1 (Prokaryotes > Bacteria > Clostridia > Kineothrix)
Derived from the reference map by orthology, which does not show that the pathway is active here.
Only part of this genome's gene assignments is listed here.
Class: Genetic Information Processing > Folding, sorting and degradation

Genes
  mnmA (RBB56_01015): tRNA-uridine 2-sulfurtransferase [K00566; EC 2.8.1.13]
  thiI (RBB56_11850): tRNA uracil 4-sulfurtransferase [K03151; EC 2.8.1.4]
